RNA processing > pre-mRNA splicing > U12-type-intron-specific minor spliceosome > U11/U12 small nuclear ribonucleoprotein particle (snRNP) > RNA chaperone (U11/U12-31K)
Actinidia chinensis, MapMan bin assignment (PLAZA 5.0)

Identifier: 16.2.4.2.3
Parent bin: RNA processing > pre-mRNA splicing > U12-type-intron-specific minor spliceosome > U11/U12 small nuclear ribonucleoprotein particle (snRNP)

Genes assigned to this bin (2):
- Actinidia34803
- Actinidia38871
